Autophagy - other - Chaetura pelagica (chimney swift)
KEGG pathway cpea04136
Organism: Chaetura pelagica (chimney swift) (Eukaryotes > Animals > Birds > other Neoaves)
Projected from a reference pathway through KEGG orthologs, so not all of it need apply to this organism.
Class: Cellular Processes > Transport and catabolism

Autophagy is a degradative pathway for the removal of cytoplasmic materials in eukaryotic cells, and is characterized by the formation of a double-membrane structure called the autophagosome, either in a housekeeping capacity or during stress and senescence. The process of autophagy could be divided into several stages: induction, vesicle nucleation, elongation and closure, and fusion and digestion. Most essential autophagic machineries are conserved throughout eukaryotes (see map04140 for animals and map04138 for fungi). This map is for other eukaryotes including plants and protists, where autophagy related genes (ATGs) play similar roles in the life cycle. However, autophagy has been relatively less studied in lower eukaryotes.

[Interactions and regulation (reference wiring, genes placed by orthology)]
* RPTOR binds MTOR.
* MTOR binds MLST8.
* The complex of RPTOR + MTOR + MLST8 inhibits the complex of ULK2 + ATG13 + ATG101 by phosphorylation.
* The complex of RPTOR + MTOR + MLST8 activates IGBP1.
* IGBP1 activates PPP2CA/104392855 [PPP2C].
* PPP2CA/104392855 [PPP2C] inhibits the complex of ULK2 + ATG13 + ATG101 by dephosphorylation.
* ULK2 activates ATG13.
* ATG13 binds ATG101.
* PIK3C3 activates 1-Phosphatidyl-D-myo-inositol by phosphorylation.
* ATG16L1 binds ATG5.
* The complex of ATG16L1 + ATG5 indirectly activates GABARAPL1/GABARAPL2.
* The complex of ATG16L1 + ATG5 activates ATG3.
* ATG3 activates GABARAPL1/GABARAPL2.
* ATG4B/ATG4C/ATG4A activates GABARAPL1/GABARAPL2.
* ATG4B/ATG4C/ATG4A inhibits the complex of GABARAPL1/GABARAPL2 + Phosphatidylethanolamine.
* ATG7 activates GABARAPL1/GABARAPL2.

[Genes]
* RPTOR (104398534): regulatory-associated protein of mTOR [K07204]
* MTOR (104395443): serine/threonine-protein kinase mTOR [K07203; EC 2.7.11.1]
* MLST8 (104393140): target of rapamycin complex subunit LST8 [K08266]
* ULK2 (104398917): serine/threonine-protein kinase ULK2 [K08269; EC 2.7.11.1]
* ATG13 (104390416): autophagy-related protein 13 isoform X1 [K08331]
* ATG101 (104384784): autophagy-related protein 101 [K19730]
* IGBP1 (104387832): immunoglobulin-binding protein 1 [K17606]
* PPP2CA (104387107): serine/threonine-protein phosphatase 2A catalytic subunit alpha isoform [K04382; EC 3.1.3.16]
* 104392855: serine/threonine-protein phosphatase 2A catalytic subunit beta isoform [K04382; EC 3.1.3.16]
* ATG9A (104387339): autophagy-related protein 9A [K17907]
* ATG2B (104389072): autophagy-related protein 2 homolog B [K17906]
* WIPI2 (104385279): WD repeat domain phosphoinositide-interacting protein 2 [K17908]
* WIPI1 (104393318): WD repeat domain phosphoinositide-interacting protein 1 [K17908]
* BECN1 (104385648): beclin-1 [K08334]
* PIK3C3 (104395351): phosphatidylinositol 3-kinase catalytic subunit type 3 [K00914; EC 2.7.1.137]
* PIK3R4 (104397520): phosphoinositide 3-kinase regulatory subunit 4 [K08333; EC 2.7.11.1]
* ATG5 (104394287): autophagy protein 5 isoform X1 [K08339]
* ATG16L1 (104385105): autophagy-related protein 16-1 isoform X1 [K17890]
* ATG7 (104398712): ubiquitin-like modifier-activating enzyme ATG7 [K08337]
* ATG10 (104398311): ubiquitin-like-conjugating enzyme ATG10 [K17888]
* ATG3 (104389303): ubiquitin-like-conjugating enzyme ATG3 [K08343]
* GABARAPL1 (104394540): gamma-aminobutyric acid receptor-associated protein-like 1 [K08341]
* GABARAPL2 (104385223): gamma-aminobutyric acid receptor-associated protein-like 2 [K08341]
* ATG4B (104387951): cysteine protease ATG4B [K08342; EC 3.4.22.-]
* ATG4C (104397942): cysteine protease ATG4C [K08342; EC 3.4.22.-]
* ATG4A (104388373): cysteine protease ATG4A [K08342; EC 3.4.22.-]
